Tryptophan metabolism - Pseudomonas marincola
KEGG pathway pmao00380
Organism: Pseudomonas marincola (Prokaryotes > Bacteria > other Gammaproteobacteria > Pseudomonas)
Derived from the reference map by orthology, which does not show that the pathway is active here.
Only part of this genome's gene assignments is listed here.
Class: Metabolism > Amino acid metabolism

Reactions
- 3-Hydroxyanthranilate => Cinnavalininate. 2 3-Hydroxyanthranilate + 4 Oxygen <=> Cinnavalininate + 2 Superoxide + 2 Hydrogen peroxide + 2 H+ (R02670, EC 1.11.1.6). Catalysed by catalase: katA (PMYSY11_0731), katA (PMYSY11_1682).
- Indole-3-acetaldehyde => Indole-3-acetate. Indole-3-acetaldehyde + NAD+ + H2O <=> Indole-3-acetate + NADH + H+ (R02678, EC 1.2.1.3). Catalysed by aldehyde dehydrogenase (NAD+): PMYSY11_2128.
- (Indol-3-yl)acetamide => Indole-3-acetate. (Indol-3-yl)acetamide + H2O <=> Indole-3-acetate + Ammonia (R03096, EC 3.5.1.4). Catalysed by amidase: PMYSY11_2425.
- 2-Oxoadipate => Glutaryl-CoA. 2-Oxoadipate + CoA + NAD+ <=> Glutaryl-CoA + CO2 + NADH + H+ (R01933, EC 1.2.1.-). Catalysed by dihydrolipoyl dehydrogenase: lpd (PMYSY11_1681), lpd (PMYSY11_2463); 2-oxoglutarate dehydrogenase E2 component (dihydrolipoamide succinyltransferase): sucB (PMYSY11_2464).
- Glutaryl-CoA => Crotonoyl-CoA. Glutaryl-CoA + Electron-transferring flavoprotein <=> Crotonoyl-CoA + Reduced electron-transferring flavoprotein + CO2 (R02488, EC 1.3.8.6). Catalysed by glutaryl-CoA dehydrogenase: PMYSY11_0100.
- Crotonoyl-CoA => (S)-3-Hydroxybutanoyl-CoA. (S)-3-Hydroxybutanoyl-CoA <=> Crotonoyl-CoA + H2O (R03026, EC 4.2.1.17). Catalysed by enoyl-CoA hydratase: paaF (PMYSY11_0789), fadB (PMYSY11_1270); 3-hydroxyacyl-CoA dehydrogenase / enoyl-CoA hydratase / 3-hydroxybutyryl-CoA epimerase: PMYSY11_2645; 3-hydroxyacyl-CoA dehydrogenase / enoyl-CoA hydratase / 3-hydroxybutyryl-CoA epimerase / enoyl-CoA isomerase: fadB (PMYSY11_2800).
- (S)-3-Hydroxybutanoyl-CoA => Acetoacetyl-CoA. (S)-3-Hydroxybutanoyl-CoA + NAD+ <=> Acetoacetyl-CoA + NADH + H+ (R01975, EC 1.1.1.35). Catalysed by 3-hydroxyacyl-CoA dehydrogenase / enoyl-CoA hydratase / 3-hydroxybutyryl-CoA epimerase: PMYSY11_2645; 3-hydroxyacyl-CoA dehydrogenase / enoyl-CoA hydratase / 3-hydroxybutyryl-CoA epimerase / enoyl-CoA isomerase: fadB.
- Acetoacetyl-CoA => Acetyl-CoA. 2 Acetyl-CoA <=> CoA + Acetoacetyl-CoA (R00238, EC 2.3.1.9). Catalysed by acetyl-CoA C-acetyltransferase: thlA (PMYSY11_0837), yqeF (PMYSY11_2209), atoB (PMYSY11_2254), PMYSY11_2646, yqeF (PMYSY11_3653).
- 5-Hydroxyindoleacetaldehyde => 5-Hydroxyindoleacetate. 5-Hydroxyindoleacetaldehyde + NAD+ + H2O <=> 5-Hydroxyindoleacetate + H+ + NADH (R04903, EC 1.2.1.3). Catalysed by aldehyde dehydrogenase (NAD+): PMYSY11_2128.
